# RNA biosynthesis > RNA polymerase II-dependent transcription > transcription elongation > ELONGATOR transcription elongation complex > component ELP5

Organism: Amborella trichopoda
Source: MapMan bin assignment (PLAZA 5.0)

Genes assigned to this bin (1):
- ATR1125G043

Identifier: 15.3.5.2.5
Parent bin: RNA biosynthesis > RNA polymerase II-dependent transcription > transcription elongation > ELONGATOR transcription elongation complex
